One subsystem of AGORA2 Bacteroides uniformis ERR1022271, a genome-scale metabolic model of Bacteroides uniformis ERR1022271, version 2.01: 15 reactions and 17 genes.

reaction | equation | compartment | EC | gene rule | PMID
S-adenosylhomocysteine nucleosidase reversible | S-Adenosyl-L-homocysteine + H2O <-> Adenine + S-Ribosyl-L-homocysteine | cytosol | 3.2.2.9 | (ERR1022271.contigs.RAST.CDS.1055 or ERR1022271.contigs.RAST.CDS.807) and (ERR1022271.contigs.RAST.CDS.1055 or ERR1022271.contigs.RAST.CDS.807) | -
S-ribosylhomocysteine cleavage enzyme | S-Ribosyl-L-homocysteine -> 4,5-dihydroxy-2,3-pentanedione + L-homocysteine | cytosol | 4.4.1.21 | ERR1022271.contigs.RAST.CDS.1056 | -
O-Acetyl-L-homoserine acetate-lyase | O-Acetyl-L-homoserine + Reduced thioredoxin + thiosulfate(2-) <-> Acetate + H+ + L-homocysteine + Sulfite + Oxidized thioredoxin | cytosol | 2.5.1.49 | ERR1022271.contigs.RAST.CDS.758 or ERR1022271.contigs.RAST.CDS.3081 | -
cysteine synthase (Thiosulfate) | O-Acetyl-L-serine + Reduced thioredoxin + thiosulfate(2-) <-> Acetate + L-cysteine + H+ + Sulfite + Oxidized thioredoxin | cytosol | 2.5.1.47 | ERR1022271.contigs.RAST.CDS.1279 or ERR1022271.contigs.RAST.CDS.951 | -
Cysteine Desulfhydrase | L-cysteine + H2O -> Hydrogen sulfide + Ammonium + Pyruvate | cytosol | 4.4.1.1 | ERR1022271.contigs.RAST.CDS.1868 or ERR1022271.contigs.RAST.CDS.3768 | -
O-acetylhomoserine (thiol)-lyase | O-Acetyl-L-homoserine + Hydrogen sulfide -> Acetate + H+ + L-homocysteine | cytosol | 2.5.1.49 | ERR1022271.contigs.RAST.CDS.3081 or ERR1022271.contigs.RAST.CDS.758 | -
5-MethyltetrahydrofolateL-homocysteine S-methyltransferase | 5-Methyltetrahydrofolate + L-homocysteine <-> H+ + L-methionine + 5,6,7,8-Tetrahydrofolate | cytosol | 2.1.1.13 | ERR1022271.contigs.RAST.CDS.427 or ERR1022271.contigs.RAST.CDS.1588 | -
Methionine Adenosyltransferase | ATP + H2O + L-methionine -> S-Adenosyl-L-methionine + phosphate + Diphosphate | cytosol | 2.5.1.6 | ERR1022271.contigs.RAST.CDS.279 | -
L-methionine-S-oxide reductase, reversible | L-Methionine Sulfoxide + Reduced thioredoxin <-> H2O + L-methionine + Oxidized thioredoxin | cytosol | 1.8.4.13, 1.8.4.14 | ERR1022271.contigs.RAST.CDS.2953 | -
cysteine synthase | O-Acetyl-L-serine + Hydrogen sulfide -> Acetate + L-cysteine + H+ | cytosol | 2.5.1.47 | ERR1022271.contigs.RAST.CDS.951 or ERR1022271.contigs.RAST.CDS.1279 | -
O-succinylhomoserine lyase (H2S), irreversible | Hydrogen sulfide + O-Succinyl-L-homoserine -> H+ + L-homocysteine + Succinate | cytosol | 4.2.99.9 | ERR1022271.contigs.RAST.CDS.758 or ERR1022271.contigs.RAST.CDS.3081 | -
cystathionine b-lyase | L-cystathionine + H2O -> L-homocysteine + Ammonium + Pyruvate | cytosol | 4.4.1.8 | ERR1022271.contigs.RAST.CDS.3768 or ERR1022271.contigs.RAST.CDS.1868 | -
homoserine O-succinyltransferase | L-homoserine + Succinyl-CoA -> CoA + O-Succinyl-L-homoserine | cytosol | 2.3.1.46 | ERR1022271.contigs.RAST.CDS.4094 | -
Serine acetyltransferase (EC 2.3.1.30) | Acetyl-CoA + L-serine -> O-Acetyl-L-serine + CoA | cytosol | 2.3.1.30 | ERR1022271.contigs.RAST.CDS.952 or ERR1022271.contigs.RAST.CDS.3805 | -
L-Serine Ammonia-Lyase Ec:4.3.1.17 | L-serine -> Ammonium + Pyruvate | cytosol | 4.3.1.17 | ERR1022271.contigs.RAST.CDS.451 and ERR1022271.contigs.RAST.CDS.451 | -

Subsystem: Methionine and cysteine metabolism